Organism: Xaviernesmea oryzae. Proteins placed by automatic annotation (unreviewed entries).

Sub-pathway: heme O from protoheme
Step 1 of 1: heme o synthase (EC 2.5.1.141). Genes: ctaB (BJF93_17705, A0A1Q9ATB4)
  heme b + (2E,6E)-farnesyl diphosphate + H2O = Fe(II)-heme o + diphosphate [RHEA:28070]

Pathway: heme O biosynthesis (porphyrin-containing compound metabolism) in Xaviernesmea oryzae.
